Pathway: Anthocyanin biosynthesis - Vitis riparia (riverbank grape)
KEGG pathway vri00942
Organism: Vitis riparia (riverbank grape) (Eukaryotes > Plants > Eudicots > Grape family)
Derived from the reference map by orthology, which does not show that the pathway is active here.
Class: Metabolism > Biosynthesis of other secondary metabolites

Anthocyanidins (aglycones) and anthocyanins (glycosides) are common plant pigments and belong to a structural subclass of flavonoids characterized by a 2-phenylbenzopyrylium unit. They are derived along the flavonoid modification pathways and further separated into three types, pelargonidin, cyanidin, and delphinidin, due to the different number of hydroxyl groups in the phenyl group.

Reactions
* Pelargonidin => Pelargonidin 3-O-glucoside. Pelargonidin + UDP-glucose <=> Pelargonidin 3-O-glucoside + UDP (R06534, EC 2.4.1.115). Catalysed by anthocyanidin 3-O-glucosyltransferase: 117916640, 117916949, 117924467, 117924658, 117925321, 117925327, 117925990, 117933447.
* Cyanidin => Cyanidin 3-O-glucoside. Cyanidin + UDP-glucose <=> Cyanidin 3-O-glucoside + UDP (R06535, EC 2.4.1.115). Catalysed by anthocyanidin 3-O-glucosyltransferase: 117916640, 117916949, 117924467, 117924658, 117925321, 117925327, 117925990, 117933447.
* Delphinidin => Delphinidin 3-O-glucoside. Delphinidin + UDP-glucose <=> Delphinidin 3-O-glucoside + UDP (R06536, EC 2.4.1.115). Catalysed by anthocyanidin 3-O-glucosyltransferase: 117916640, 117916949, 117924467, 117924658, 117925321, 117925327, 117925990, 117933447.
